S-adenosyl-L-methionine biosynthesis in Hylia prasina

Class: Amino-acid biosynthesis. Proteins placed by automatic annotation (unreviewed entries).

Sub-pathway: S-adenosyl-L-methionine from L-methionine
Step 1 of 1: methionine adenosyltransferase (EC 2.5.1.6). Genes: Mat1a (HYLPRA_R09455, A0A7K5W117), Mat2a (HYLPRA_R03158, A0A7K5WQJ2)
  L-methionine + ATP + H2O = S-adenosyl-L-methionine + phosphate + diphosphate [RHEA:21080]

Not placed at a step:
Other members. Genes: Mat2b (HYLPRA_R14485, A0A7K5WMK5)
